Betaine biosynthesis via choline pathway in Penicillium nordicum

Class: Amine and polyamine biosynthesis. Proteins placed by automatic annotation (unreviewed entries).

Sub-pathway: betaine aldehyde from choline (monooxygenase route)
Step 1 of 1: choline monooxygenase (EC 1.14.15.7). Genes: ACN38_g12590 (A0A0M8NQG9), ACN38_g429 (A0A0M8PI63), ACN38_g10463 (A0A0M9WBP8), ACN38_g3123 (A0A0M9WID1), ACN38_g1230 (A0A0M9WK09)
  choline + 2 reduced [2Fe-2S]-[ferredoxin] + O2 + 2 H(+) = betaine aldehyde hydrate + 2 oxidized [2Fe-2S]-[ferredoxin] + H2O [RHEA:17769]
